Path2Models BMID000000141028: Glycolysis / Gluconeogenesis
Organism: Arthroderma benhamiae (strain ATCC MYA-4681 / CBS 112371)
41 reactions and 37 genes.
The model assigns no subsystems; reactions are grouped by the KEGG pathway of their KEGG reaction, so a group may be only a fragment of its pathway. Arrows are two-way because the pipeline did not curate directions.

1. D-fructose-1,6-bisphosphate D-glyceraldehyde-3-phosphate-lyase (glycerone-phosphate-forming), EC 4.1.2.13
   D-fructofuranose 1,6-bisphosphate(4-) ⇌ D-glyceraldehyde 3-phosphate + glycerone phosphate  (intracellular)
   Genes: ARB_02876 or ARB_02934

2. D-glyceraldehyde-3-phosphate:NAD+ oxidoreductase (phosphorylating), EC 1.2.1.12, 1.2.1.13, 1.2.1.59
   H(+) + NADH(2-) + 3-phosphonato-D-glyceroyl phosphate(4-) ⇌ D-glyceraldehyde 3-phosphate + NAD(+) + phosphate  (intracellular)
   Genes: ARB_00831

3. D-glyceraldehyde-3-phosphate aldose-ketose-isomerase, EC 5.3.1.1
   glycerone phosphate ⇌ D-glyceraldehyde 3-phosphate  (intracellular)
   Genes: ARB_01423 or ARB_03343

4. D-glyceraldehyde-3-phosphate:NADP+ oxidoreductase (phosphorylating), EC 1.2.1.13, 1.2.1.59
   H(+) + 3-phosphonato-D-glyceroyl phosphate(4-) + NADPH ⇌ NADP(+) + D-glyceraldehyde 3-phosphate + phosphate  (intracellular)
   Genes: ARB_00831

5. Acetaldehyde:NADP+ oxidoreductase, EC 1.2.1.3, 1.2.1.4, 1.2.1.5
   H2O + NADP(+) + acetaldehyde ⇌ 2 H(+) + acetate + NADPH  (intracellular)
   Genes: ARB_01730

6. Acetaldehyde:NAD+ oxidoreductase, EC 1.17.1.4, 1.2.1.18, 1.2.1.19, 1.2.1.21, 1.2.1.22, 1.2.1.24, 1.2.1.28, 1.2.1.3, 1.2.1.31, 1.2.1.32, 1.2.1.36, 1.2.1.39, 1.2.1.41, 1.2.1.46, 1.2.1.47, 1.2.1.48, 1.2.1.5, 1.2.1.69, 1.2.1.8, 1.5.1.12
   H2O + acetaldehyde + NAD(+) ⇌ 2 H(+) + NADH(2-) + acetate  (intracellular)
   Genes: ARB_01730

7. Acetate:CoA ligase (AMP-forming), EC 6.2.1.1
   diphosphate(3-) + AMP + acetyl-CoA(4-) ⇌ CoA + acetate + ATP  (intracellular)
   Genes: ARB_02294

8. Acetate:CoA ligase (ADP-forming), EC 6.2.1.13
   CoA + acetate + ATP ⇌ acetyl-CoA(4-) + ADP + phosphate  (intracellular)
   Genes: ARB_02294

9. acetyl-CoA:enzyme N6-(dihydrolipoyl)lysine S-acetyltransferase, EC 2.3.1.12
   dihydrolipoylprotein + acetyl-CoA(4-) ⇌ CoA + [Dihydrolipoyllysine-residue acetyltransferase] S-acetyldihydrolipoyllysine  (intracellular)
   Genes: ARB_00670 or ARB_04164 or ARB_05525

10. R03270, EC 1.2.4.1
   H(+) + [Dihydrolipoyllysine-residue acetyltransferase] S-acetyldihydrolipoyllysine + Thiamine diphosphate ⇌ 2-Hydroxyethyl-ThPP + Enzyme N6-(lipoyl)lysine  (intracellular)
   Genes: ARB_04164 or ARB_00670 or ARB_05525

11. R00755, EC 4.1.1.1
   H(+) + acetaldehyde + Thiamine diphosphate ⇌ 2-Hydroxyethyl-ThPP  (intracellular)
   Genes: ARB_05525

12. pyruvate:thiamin diphosphate acetaldehydetransferase (decarboxylating), EC 1.2.4.1, 2.2.1.6, 4.1.1.1
   H(+) + H(+) + pyruvate + Thiamine diphosphate ⇌ CO(2) + 2-Hydroxyethyl-ThPP  (intracellular)
   Genes: ARB_05525 or ARB_04164 or ARB_01593 or ARB_05474 or ARB_00670

13. ATP:oxaloacetate carboxy-lyase (transphosphorylating;phosphoenolpyruvate-forming), EC 4.1.1.49
   CO(2) + ADP + phosphoenolpyruvate ⇌ ATP + oxaloacetate  (intracellular)
   Genes: ARB_02968

14. GTP:oxaloacetate carboxy-lyase (adding GTP;phosphoenolpyruvate-forming), EC 4.1.1.32
   H(+) + oxaloacetate + GTP ⇌ CO(2) + GDP(2-) + phosphoenolpyruvate  (intracellular)
   Genes: ARB_02968

15. pyruvate:ferredoxin 2-oxidoreductase (CoA-acetylating), EC 1.2.7.-, 1.2.7.1
   H(+) + CO(2) + reduced ferredoxin + acetyl-CoA(4-) ⇌ CoA + oxidized ferredoxin + pyruvate  (intracellular)
   Genes: ARB_00670 or ARB_04164

16. ATP:pyruvate 2-O-phosphotransferase, EC 2.7.1.40
   pyruvate + ATP ⇌ H(+) + ADP + phosphoenolpyruvate  (intracellular)
   Genes: ARB_06196 or ARB_06844

17. 2-phospho-D-glycerate hydro-lyase (phosphoenolpyruvate-forming), EC 4.2.1.11
   H2O + phosphoenolpyruvate ⇌ 2-phospho-D-glycerate  (intracellular)
   Genes: ARB_01037

18. 2-Phospho-D-glycerate 2,3-phosphomutase, EC 5.4.2.1, 5.4.2.4
   3-phospho-D-glycerate ⇌ 2-phospho-D-glycerate  (intracellular)
   Genes: ARB_01167 or ARB_02578

19. ITP:oxaloacetate carboxy-lyase (adding ITP; phosphoenolpyruvate-forming), EC 4.1.1.32, 4.1.1.49
   H(+) + CO(2) + phosphoenolpyruvate + IDP ⇌ ITP(3-) + oxaloacetate  (intracellular)
   Genes: ARB_02968

20. (S)-Lactate:NAD+ oxidoreductase, EC 1.1.1.27
   H(+) + NADH(2-) + pyruvate ⇌ (S)-lactate + NAD(+)  (intracellular)
   Genes: ARB_01616 or ARB_05971

21. ethanol:NAD+ oxidoreductase, EC 1.1.1.1, 1.1.1.6, 1.1.1.71, 1.1.1.78
   H(+) + NADH(2-) + acetaldehyde ⇌ ethanol + NAD(+)  (intracellular)
   Genes: ARB_06379

22. Ethanol:NADP+ oxidoreductase, EC 1.1.1.1, 1.1.1.184, 1.1.1.191, 1.1.1.2, 1.1.1.21, 1.1.1.215, 1.1.1.263, 1.1.1.265, 1.1.1.283, 1.1.1.71, 1.1.1.72, 1.1.1.79, 1.1.1.91
   H(+) + NADPH + acetaldehyde ⇌ ethanol + NADP(+)  (intracellular)
   Genes: ARB_06379

23. ethanol:cytochrome c oxidoreductase, EC 1.1.2.8
   2 H(+) + 2 ferrocytochrome c + acetaldehyde ⇌ 2 ferricytochrome c + ethanol  (intracellular)
   Genes: ARB_06379

24. ethanol:cytochrome c oxidoreductase, EC 1.1.2.7
   2 H(+) + 2 a reduced cytochrome cL + acetaldehyde ⇌ ethanol + 2 Cytochrome cL  (intracellular)
   Genes: ARB_06379

25. enzyme N6-(dihydrolipoyl)lysine:NAD+ oxidoreductase, EC 1.8.1.4
   H(+) + NADH(2-) + Enzyme N6-(lipoyl)lysine ⇌ dihydrolipoylprotein + NAD(+)  (intracellular)
   Genes: ARB_00375 or ARB_02549 or ARB_00416 or ARB_01968 or ARB_07981 or ARB_00670 or ARB_04164 or ARB_05525

26. ATP:D-fructose-6-phosphate 1-phosphotransferase, EC 2.7.1.11
   H(+) + D-fructofuranose 1,6-bisphosphate(4-) + ADP ⇌ ATP + beta-D-fructofuranose 6-phosphate(2-)  (intracellular)
   Genes: ARB_05993 or ARB_02323

27. D-Fructose-1,6-bisphosphate 1-phosphohydrolase, EC 3.1.3.11
   H2O + D-fructofuranose 1,6-bisphosphate(4-) ⇌ beta-D-fructofuranose 6-phosphate(2-) + phosphate  (intracellular)
   Genes: ARB_02323 or ARB_05993

28. alpha-D-Glucose 6-phosphate ketol-isomerase, EC 5.3.1.9
   beta-D-fructofuranose 6-phosphate(2-) ⇌ alpha-D-glucose 6-phosphate(2-)  (intracellular)
   Genes: ARB_05179

29. alpha-D-Glucose 1-phosphate 1,6-phosphomutase, EC 5.4.2.10, 5.4.2.2, 5.4.2.5, 5.4.2.6, 5.4.2.8
   alpha-D-glucose 6-phosphate(2-) ⇌ alpha-D-glucose 1-phosphate(2-)  (intracellular)
   Genes: ARB_02523 or ARB_05514

30. alpha-D-Glucose 6-phosphate ketol-isomerase, EC 5.1.3.15, 5.3.1.9
   alpha-D-glucose 6-phosphate(2-) ⇌ beta-D-glucose 6-phosphate(2-)  (intracellular)
   Genes: ARB_05179 or ARB_05914

31. D-glucose-6-phosphate aldose-ketose-isomerase, EC 5.3.1.9
   beta-D-fructofuranose 6-phosphate(2-) ⇌ beta-D-glucose 6-phosphate(2-)  (intracellular)
   Genes: ARB_05179

32. ATP:beta-D-glucose 6-phosphotransferase, EC 2.7.1.1, 2.7.1.2
   H(+) + beta-D-glucose 6-phosphate(2-) + ADP ⇌ beta-D-glucose + ATP  (intracellular)
   Genes: ARB_01999 or ARB_05065 or ARB_05100

33. D-glucose 1-epimerase, EC 5.1.3.3
   beta-D-glucose ⇌ alpha-D-glucose  (intracellular)
   Genes: ARB_05372

34. ATP:alpha-D-glucose 6-phosphotransferase, EC 2.7.1.1, 2.7.1.2
   H(+) + alpha-D-glucose 6-phosphate(2-) + ADP ⇌ ATP + alpha-D-glucose  (intracellular)
   Genes: ARB_01999 or ARB_05065 or ARB_05100

35. alpha-D-Glucose 6-phosphate phosphohydrolase, EC 3.1.3.9
   H2O + alpha-D-glucose 6-phosphate(2-) ⇌ phosphate + alpha-D-glucose  (intracellular)
   Genes: ARB_01999 or ARB_05065 or ARB_05100

36. Polyphosphate:D-glucose 6-phosphotransferase, EC 2.7.1.63
   an oligophosphate + alpha-D-glucose ⇌ an oligophosphate + alpha-D-glucose 6-phosphate(2-)  (intracellular)
   Genes: ARB_01999 or ARB_05065 or ARB_05100

37. Polyphosphate:D-glucose 6-phosphotransferase, EC 2.7.1.63
   beta-D-glucose + an oligophosphate ⇌ an oligophosphate + beta-D-glucose 6-phosphate(2-)  (intracellular)
   Genes: ARB_01999 or ARB_05065 or ARB_05100

38. ADP:D-glucose 6-phosphotransferase, EC 2.7.1.147
   H(+) + AMP + beta-D-glucose 6-phosphate(2-) ⇌ beta-D-glucose + ADP  (intracellular)
   Genes: ARB_01999 or ARB_05065 or ARB_05100

39. ADP:D-glucose 6-phosphotransferase, EC 2.7.1.147
   H(+) + AMP + alpha-D-glucose 6-phosphate(2-) ⇌ ADP + alpha-D-glucose  (intracellular)
   Genes: ARB_01999 or ARB_05065 or ARB_05100

40. ADP:D-fructose-6-phosphate 1-phosphotransferase, EC 2.7.1.146
   H(+) + AMP + D-fructofuranose 1,6-bisphosphate(4-) ⇌ ADP + beta-D-fructofuranose 6-phosphate(2-)  (intracellular)
   Genes: ARB_02323 or ARB_05993

41. ATP:3-phospho-D-glycerate 1-phosphotransferase, EC 2.7.2.3
   3-phosphonato-D-glyceroyl phosphate(4-) + ADP ⇌ 3-phospho-D-glycerate + ATP  (intracellular)
   Genes: ARB_03190